Organism: Bicyclus anynana. Proteins placed by automatic annotation (unreviewed entries).

Sub-pathway: L-alanine and anthranilate from L-kynurenine
Step 1 of 1: kynureninase (EC 3.7.1.3). Genes: LOC112046123 (A0A6J1MRY9)
  L-kynurenine + H2O = anthranilate + L-alanine + H(+) [RHEA:16813]
  3-hydroxy-L-kynurenine + H2O = 3-hydroxyanthranilate + L-alanine + H(+) [RHEA:25143]

Pathway: L-kynurenine degradation (amino-acid degradation) in Bicyclus anynana.
